Fluorobenzoate degradation - Flavobacterium panici
KEGG pathway fpb00364
Organism: Flavobacterium panici (Prokaryotes > Bacteria > Bacteroidota > Flavobacterium)
Derived from the reference map by orthology, which does not show that the pathway is active here.
Class: Metabolism > Xenobiotics biodegradation and metabolism

Reactions:
- 5-Fluoromuconolactone => 2-Maleylacetate. 5-Fluoromuconolactone + H2O <=> 2-Maleylacetate + Hydrofluoric acid (R08120, EC 3.1.1.45). Catalysed by carboxymethylenebutenolidase: NLJ00_20485.
- 4-Fluoromuconolactone => 2-Maleylacetate. 4-Fluoromuconolactone + H2O <=> 2-Maleylacetate + Hydrofluoric acid (R08121, EC 3.1.1.45). Catalysed by carboxymethylenebutenolidase: NLJ00_20485.
